L-aspartate biosynthesis

Organism: Brassica rapa FPsc
Source: Brapa_FPscCyc table of 20180702 (computationally predicted pathway/genome database)

Identifier: ASPARTATESYN-PWY
Synonyms: L-aspartate biosynthesis and degradation
Pathway class: L-aspartate Biosynthesis
Part of: superpathway of L-isoleucine biosynthesis I; superpathway of L-threonine biosynthesis
Linked pathways: L-aspartate -> L-homoserine biosynthesis -> NAD biosynthesis I (from aspartate) -> Amino Acid Biosynthesis -> phosphopantothenate biosynthesis I; oxaloacetate -> TCA cycle I (prokaryotic)
Evidence in the reference record: experimental

Summary (from the reference record of this pathway):
In addition to be a building block for protein synthesis, aspartate, along with glutamate, glutamine, and asparagine are used to transport nitrogen through out the plant, and they represent 70% total free amino acids in Arabidopsis. Nitrogen is first assimilated from the soil into glutamine and glutamate via glutamine synthetase and glutamate synthase, and later into aspartate and asparagine via aspartate aminotransferase and asparagine synthetase. There are six genes in Arabidopsis that encode aspartate aminotransferase, two for the cytosolic isoform (ASP2 and ASP4), two (ASP5 and AtAAT) for the chloroplast, one (ASP1) for mitochondrial, and one (ASP3) for peroxisomal. ASP2 encodes the major cytosolic isoform. It is responsible for synthesizing the bulk of aspartate in the light, which supplies the precursor for asparagine synthesis in the dark[PMID 12068109]. The chloroplast, mitochondrial and peroxisomal isoforms, along with malate dehydrogenase, are predicted to be involved in shuttling reducing powers (NADH) between subcellular compartments via the malate-aspartate shuttle[PMID 16623902].

Reactions in order:
1. oxaloacetate + L-glutamate <=> L-aspartate + 2-oxoglutarate (EC 2.6.1.1; ASPAMINOTRANS-RXN)
   enzyme: aspartate transaminase, encoded by Brara.A00585, Brara.B00831, Brara.B01512, Brara.C00466, Brara.D01315, Brara.D01861, Brara.E01261, Brara.I01193, Brara.I01418, Brara.I01426, Brara.I04594, Brara.J01630, Brara.K00383, Brara.K00600

Genes (14): Brara.A00585, Brara.B00831, Brara.B01512, Brara.C00466, Brara.D01315, Brara.D01861, Brara.E01261, Brara.I01193, Brara.I01418, Brara.I01426, Brara.I04594, Brara.J01630, Brara.K00383, Brara.K00600
